Organism: Selaginella moellendorffii
Source: PlantRegMap
Method: promoter scan with the factor's binding motif, no further support

Genes with the motif in their promoter (145):
416078, 424481, 444433, 10889, 143123, 151128, 443165, 77495, 182342, 39391, 404011, 432040, 412398, 424940, 427423, 402173, 270556, 431856, 409526, 439257, 37978, 404514, 429652, 228312, 441910,
449236, 135816, 445573, 171442, 419382, 125820, 85679, 410371, 422412, 424598, 236097, 140773, 117256, 416871, 444428, 146394, 421331, 428400, 410370, 26690, 126915, 419620, 111932, 78511, 409145,
115605, 405780, 440968, 176397, 29653, 37056, 71853, 442057, 408663, 77255, 102953, 270578, 37562, 64323, 83323, 425545, 412571, 115445, 227480, 125156, 408848, 416649, 413581, 124565, 419760,
410130, 117309, 404338, 448947, 431855, 410492, 92862, 437629, 444546, 437512, 90708, 145850, 126979, 84427, 111732, 431867, 86257, 6391, 437630, 92664, 117223, 150575, 79457, 405423, 74959,
115572, 268499, 19307, 100977, 445998, 438766, 91939, 101253, 416889, 101833, 16539, 406500, 58353, 59108, 403644, 127090, 181353, 438734, 110563, 419772, 410629, 421330, 405570, 405879, 409950,
444376, 424712, 425180, 110560, 75950, 414177, 448687, 405981, 439677, 28797, 413682, 228150, 83558, 178739, 430288, 419594, 429461, 407289, 422763, 443135

Regulon: 34663 targets
